One subsystem of EMBL GEMs Simonsiella muelleri ATCC 29453, a genome-scale metabolic model of Simonsiella muelleri ATCC 29453: 97 reactions and 26 genes.
The model file names no subsystems; reactions are grouped by the subsystem or pathway that their identifiers have in BiGG, VMH, KEGG or MetaCyc, so a group may be only a fragment of its pathway.

1. 1,2 diacylglycerol transport via flipping (periplasm to cytoplasm, n-C16:1)
   1,2-Diacyl-sn-glycerol (dihexadec-9-enoyl, n-C16:1) [periplasm] => 1,2-Diacyl-sn-glycerol (dihexadec-9-enoyl, n-C16:1) [cytosol]

2. 1,2 diacylglycerol transport via flipping (periplasm to cytoplasm, n-C18:1)
   1,2-Diacyl-sn-glycerol (dioctadec-11-enoyl, n-C18:1) [periplasm] => 1,2-Diacyl-sn-glycerol (dioctadec-11-enoyl, n-C18:1) [cytosol]

3. (R)-Propane-1,2-diol facilitated transport (periplasm)
   (R)-Propane-1,2-diol [periplasm] <=> (R)-Propane-1,2-diol [cytosol]

4. 2-Acyl-sn-glycero-3-phosphoethanolamine (n-C12:0) transporter via facilitated diffusion (periplasm)
   2-Acyl-sn-glycero-3-phosphoethanolamine (n-C12:0) [periplasm] => 2-Acyl-sn-glycero-3-phosphoethanolamine (n-C12:0) [cytosol]

5. 2-Acyl-sn-glycero-3-phosphoethanolamine (n-C14:0) transporter via facilitated diffusion (periplasm)
   2-Acyl-sn-glycero-3-phosphoethanolamine (n-C14:0) [periplasm] => 2-Acyl-sn-glycero-3-phosphoethanolamine (n-C14:0) [cytosol]

6. 2-Acyl-sn-glycero-3-phosphoethanolamine (n-C14:1) transporter via facilitated diffusion (periplasm)
   2-Acyl-sn-glycero-3-phosphoethanolamine (n-C14:1) [periplasm] => 2-Acyl-sn-glycero-3-phosphoethanolamine (n-C14:1) [cytosol]

7. 2-Acyl-sn-glycero-3-phosphoethanolamine (n-C16:0) transporter via facilitated diffusion (periplasm)
   2-Acyl-sn-glycero-3-phosphoethanolamine (n-C16:0) [periplasm] => 2-Acyl-sn-glycero-3-phosphoethanolamine (n-C16:0) [cytosol]

8. 2-Acyl-sn-glycero-3-phosphoethanolamine (n-C16:1) transporter via facilitated diffusion (periplasm)
   2-Acyl-sn-glycero-3-phosphoethanolamine (n-C16:1) [periplasm] => 2-Acyl-sn-glycero-3-phosphoethanolamine (n-C16:1) [cytosol]

9. 2-Acyl-sn-glycero-3-phosphoethanolamine (n-C18:0) transporter via facilitated diffusion (periplasm)
   2-Acyl-sn-glycero-3-phosphoethanolamine (n-C18:0) [periplasm] => 2-Acyl-sn-glycero-3-phosphoethanolamine (n-C18:0) [cytosol]

10. 2-Acyl-sn-glycero-3-phosphoethanolamine (n-C18:1) transporter via facilitated diffusion (periplasm)
   2-Acyl-sn-glycero-3-phosphoethanolamine (n-C18:1) [periplasm] => 2-Acyl-sn-glycero-3-phosphoethanolamine (n-C18:1) [cytosol]

11. 2-Acyl-sn-glycero-3-phosphoglycerol (n-C12:0) transporter via facilitated diffusion (periplasm)
   2-Acyl-sn-glycero-3-phosphoglycerol (n-C12:0) [periplasm] => 2-Acyl-sn-glycero-3-phosphoglycerol (n-C12:0) [cytosol]

12. 2-Acyl-sn-glycero-3-phosphoglycerol (n-C14:0) transporter via facilitated diffusion (periplasm)
   2-Acyl-sn-glycero-3-phosphoglycerol (n-C14:0) [periplasm] => 2-Acyl-sn-glycero-3-phosphoglycerol (n-C14:0) [cytosol]

13. 2-Acyl-sn-glycero-3-phosphoglycerol (n-C14:1) transporter via facilitated diffusion (periplasm)
   2-Acyl-sn-glycero-3-phosphoglycerol (n-C14:1) [periplasm] => 2-Acyl-sn-glycero-3-phosphoglycerol (n-C14:1) [cytosol]

14. 2-Acyl-sn-glycero-3-phosphoglycerol (n-C16:0) transporter via facilitated diffusion (periplasm)
   2-Acyl-sn-glycero-3-phosphoglycerol (n-C16:0) [periplasm] => 2-Acyl-sn-glycero-3-phosphoglycerol (n-C16:0) [cytosol]

15. 2-Acyl-sn-glycero-3-phosphoglycerol (n-C16:1) transporter via facilitated diffusion (periplasm)
   2-Acyl-sn-glycero-3-phosphoglycerol (n-C16:1) [periplasm] => 2-Acyl-sn-glycero-3-phosphoglycerol (n-C16:1) [cytosol]

16. 2-Acyl-sn-glycero-3-phosphoglycerol (n-C18:0) transporter via facilitated diffusion (periplasm)
   2-Acyl-sn-glycero-3-phosphoglycerol (n-C18:0) [periplasm] => 2-Acyl-sn-glycero-3-phosphoglycerol (n-C18:0) [cytosol]

17. 2-Acyl-sn-glycero-3-phosphoglycerol (n-C18:1) transporter via facilitated diffusion (periplasm)
   2-Acyl-sn-glycero-3-phosphoglycerol (n-C18:1) [periplasm] => 2-Acyl-sn-glycero-3-phosphoglycerol (n-C18:1) [cytosol]

18. Acetate reversible transport via proton symport (periplasm)
   Acetate [periplasm] + H+ [periplasm] <=> Acetate [cytosol] + H+ [cytosol]
   Genes: WP_002641371.1

19. Adenine transport via proton symport (reversible) (periplasm)
   Adenine [periplasm] + H+ [periplasm] <=> Adenine [cytosol] + H+ [cytosol]
   Genes: WP_002642846.1

20. D-alanyl-D-alanine (DalaDala) transport via ABC system (periplasm)
   ATP [cytosol] + H2O [cytosol] + D-Alanyl-D-alanine [periplasm] => ADP [cytosol] + D-Alanyl-D-alanine [cytosol] + H+ [cytosol] + Phosphate [cytosol]
   Genes: WP_002641695.1 and WP_002642559.1 and WP_002642561.1 and WP_002642562.1 and WP_002642563.1

21. L-alanine transport in via proton symport (periplasm)
   L-Alanine [periplasm] + H+ [periplasm] => L-Alanine [cytosol] + H+ [cytosol]
   Genes: WP_002641415.1

22. L-arabinose transport via proton symport (periplasm)
   L-Arabinose [periplasm] + H+ [periplasm] <=> L-Arabinose [cytosol] + H+ [cytosol]
   Genes: WP_040629215.1

23. Aerobactin transport via ABC system (periplasm)
   ATP [cytosol] + H2O [cytosol] + Aerobactin [periplasm] => ADP [cytosol] + Aerobactin [cytosol] + H+ [cytosol] + Phosphate [cytosol]

24. Aspartate transport via proton symport (2 H) (periplasm)
   L-Aspartate [periplasm] + 2 H+ [periplasm] => L-Aspartate [cytosol] + 2 H+ [cytosol]
   Genes: WP_002641371.1

25. Beta-alanine transport in via proton symport (periplasm)
   Beta-Alanine [periplasm] + H+ [periplasm] => Beta-Alanine [cytosol] + H+ [cytosol]
   Genes: WP_002641415.1

26. Benzoate transport in via proton symport (periplasm)
   H+ [periplasm] + Benzoate [periplasm] => H+ [cytosol] + Benzoate [cytosol]
   Genes: WP_002641371.1

27. L-Cysteinylglycine (Cys-Gly) transport via ABC system (periplasm)
   ATP [cytosol] + H2O [cytosol] + Cys-Gly [periplasm] => ADP [cytosol] + Cys-Gly [cytosol] + H+ [cytosol] + Phosphate [cytosol]
   Genes: WP_002641695.1 and WP_002642559.1 and WP_002642561.1 and WP_002642562.1 and WP_002642563.1

28. Choline transport via proton symport (periplasm)
   Choline [periplasm] + H+ [periplasm] => Choline [cytosol] + H+ [cytosol]
   Genes: WP_002641676.1

29. CO2 transporter via diffusion (periplasm)
   CO2 [periplasm] <=> CO2 [cytosol]
   Genes: none (spontaneous)

30. L-carnitine outward transport (H+ antiport)
   L-Carnitine [periplasm] + H+ [periplasm] <=> L-Carnitine [cytosol] + H+ [cytosol]

31. Copper transport via ABC system (periplasm), EC 3.6.3.4
   ATP [cytosol] + H2O [cytosol] + Cu2+ [periplasm] => ADP [cytosol] + Cu2+ [cytosol] + H+ [cytosol] + Phosphate [cytosol]

32. D-alanine transport in via proton symport (periplasm)
   D-Alanine [periplasm] + H+ [periplasm] => D-Alanine [cytosol] + H+ [cytosol]
   Genes: WP_002641415.1

33. D-serine transport in via proton symport (periplasm)
   H+ [periplasm] + D-Serine [periplasm] => H+ [cytosol] + D-Serine [cytosol]
   Genes: WP_002641415.1

34. Ethanol reversible transport via diffusion (periplasm)
   Ethanol [periplasm] <=> Ethanol [cytosol]
   Genes: none (spontaneous)

35. Enterochelin transport (secretion)
   Enterochelin [cytosol] + H+ [periplasm] => H+ [cytosol] + Enterochelin [periplasm]

36. Fumarate transport via proton symport (2 H) (periplasm)
   Fumarate [periplasm] + 2 H+ [periplasm] => Fumarate [cytosol] + 2 H+ [cytosol]
   Genes: WP_002641371.1

37. D-glucose transport in via proton symport (periplasm)
   D-Glucose [periplasm] + H+ [periplasm] => D-Glucose [cytosol] + H+ [cytosol]
   Genes: WP_040629215.1

38. Na+/glutamate symport (periplasm)
   L-Glutamate [periplasm] + Sodium [periplasm] => L-Glutamate [cytosol] + Sodium [cytosol]
   Genes: WP_002641232.1

39. Glycerol-3-phosphate : phosphate antiporter (periplasm)
   Phosphate [cytosol] + Glycerol 3-phosphate [periplasm] => Glycerol 3-phosphate [cytosol] + Phosphate [periplasm]

40. Glycerol transport via channel (periplasm)
   Glycerol [cytosol] <=> Glycerol [periplasm]
   Genes: none (spontaneous)

41. Glycine transport in via proton symport (periplasm)
   Glycine [periplasm] + H+ [periplasm] => Glycine [cytosol] + H+ [cytosol]
   Genes: WP_002641415.1

42. Glutathione export via ABC system (cytoplasm to periplasm)
   ATP [cytosol] + Reduced glutathione [cytosol] + H2O [cytosol] => ADP [cytosol] + H+ [cytosol] + Phosphate [cytosol] + Reduced glutathione [periplasm]

43. H2O transport via diffusion (periplasm)
   H2O [periplasm] <=> H2O [cytosol]
   Genes: none (spontaneous)

44. KDO(2)-lipid IV A transport via ABC system (periplasm)
   ATP [cytosol] + H2O [cytosol] + KDO(2)-lipid IV(A) [cytosol] => ADP [cytosol] + H+ [cytosol] + Phosphate [cytosol] + KDO(2)-lipid IV(A) [periplasm]
   Genes: WP_002641209.1 or WP_002642369.1

45. D-Malate transport via proton symport (2 H) (periplasm)
   2 H+ [periplasm] + D-Malate [periplasm] => 2 H+ [cytosol] + D-Malate [cytosol]
   Genes: WP_002641371.1

46. Methanol reversible transport via diffusion (periplasm)
   Methanol [periplasm] <=> Methanol [cytosol]
   Genes: none (spontaneous)

47. Nickel transport out via antiport (periplasm)
   Nickel [cytosol] + H+ [periplasm] + Potassium [periplasm] => H+ [cytosol] + Potassium [cytosol] + Nickel [periplasm]

48. Nitrate transport in via proton symport (periplasm)
   H+ [periplasm] + Nitrate [periplasm] => H+ [cytosol] + Nitrate [cytosol]
   Genes: WP_002641473.1

49. Oxaloacetate transport via proton symport 2 H  periplasm
   2 H+ [periplasm] + Oxaloacetate [periplasm] => 2 H+ [cytosol] + Oxaloacetate [cytosol]
   Genes: WP_002641371.1

50. Orotate transport via proton symport (2 H) (periplasm)
   2 H+ [periplasm] + Orotate [periplasm] => 2 H+ [cytosol] + Orotate [cytosol]
   Genes: WP_002641371.1

51. Phosphatidate transport via ABC system (n-C12:0, periplasm)
   ATP [cytosol] + H2O [cytosol] + 1,2-didodecanoyl-sn-glycerol 3-phosphate [cytosol] => ADP [cytosol] + H+ [cytosol] + Phosphate [cytosol] + 1,2-didodecanoyl-sn-glycerol 3-phosphate [periplasm]
   Genes: WP_002641209.1 or WP_002642369.1

52. Phosphatidate transport via ABC system (n-C14:0, periplasm)
   ATP [cytosol] + H2O [cytosol] + 1,2-ditetradecanoyl-sn-glycerol 3-phosphate [cytosol] => ADP [cytosol] + H+ [cytosol] + Phosphate [cytosol] + 1,2-ditetradecanoyl-sn-glycerol 3-phosphate [periplasm]
   Genes: WP_002641209.1 or WP_002642369.1

53. Phosphatidate transport via ABC system (n-C14:1, periplasm)
   ATP [cytosol] + H2O [cytosol] + 1,2-ditetradec-7-enoyl-sn-glycerol 3-phosphate [cytosol] => ADP [cytosol] + H+ [cytosol] + Phosphate [cytosol] + 1,2-ditetradec-7-enoyl-sn-glycerol 3-phosphate [periplasm]
   Genes: WP_002641209.1 or WP_002642369.1

54. Phosphatidate transport via ABC system (n-C16:0, periplasm)
   ATP [cytosol] + H2O [cytosol] + 1,2-dihexadecanoyl-sn-glycerol 3-phosphate [cytosol] => ADP [cytosol] + H+ [cytosol] + Phosphate [cytosol] + 1,2-dihexadecanoyl-sn-glycerol 3-phosphate [periplasm]
   Genes: WP_002641209.1 or WP_002642369.1

55. Phosphatidate transport via ABC system (n-C16:1, periplasm)
   ATP [cytosol] + H2O [cytosol] + 1,2-dihexadec-9-enoyl-sn-glycerol 3-phosphate [cytosol] => ADP [cytosol] + H+ [cytosol] + Phosphate [cytosol] + 1,2-dihexadec-9-enoyl-sn-glycerol 3-phosphate [periplasm]
   Genes: WP_002641209.1 or WP_002642369.1

56. Phosphatidate transport via ABC system (n-C18:0, periplasm)
   ATP [cytosol] + H2O [cytosol] + 1,2-dioctadecanoyl-sn-glycerol 3-phosphate [cytosol] => ADP [cytosol] + H+ [cytosol] + Phosphate [cytosol] + 1,2-dioctadecanoyl-sn-glycerol 3-phosphate [periplasm]
   Genes: WP_002641209.1 or WP_002642369.1

57. Phosphatidate transport via ABC system (n-C18:1, periplasm)
   ATP [cytosol] + H2O [cytosol] + 1,2-dioctadec-11-enoyl-sn-glycerol 3-phosphate [cytosol] => ADP [cytosol] + H+ [cytosol] + Phosphate [cytosol] + 1,2-dioctadec-11-enoyl-sn-glycerol 3-phosphate [periplasm]
   Genes: WP_002641209.1 or WP_002642369.1

58. Phosphatidylethanolamine transport via ABC system (n-C12:0, periplasm)
   ATP [cytosol] + H2O [cytosol] + Phosphatidylethanolamine (didodecanoyl, n-C12:0) [cytosol] => ADP [cytosol] + H+ [cytosol] + Phosphate [cytosol] + Phosphatidylethanolamine (didodecanoyl, n-C12:0) [periplasm]
   Genes: WP_002641209.1 or WP_002642369.1

59. Phosphatidylethanolamine transport via ABC system (n-C14:0, periplasm)
   ATP [cytosol] + H2O [cytosol] + Phosphatidylethanolamine (ditetradecanoyl, n-C14:0) [cytosol] => ADP [cytosol] + H+ [cytosol] + Phosphate [cytosol] + Phosphatidylethanolamine (ditetradecanoyl, n-C14:0) [periplasm]
   Genes: WP_002641209.1 or WP_002642369.1

60. Phosphatidylethanolamine transport via ABC system (n-C14:1, periplasm)
   ATP [cytosol] + H2O [cytosol] + Phosphatidylethanolamine (ditetradec-7-enoyl, n-C14:1) [cytosol] => ADP [cytosol] + H+ [cytosol] + Phosphate [cytosol] + Phosphatidylethanolamine (ditetradec-7-enoyl, n-C14:1) [periplasm]
   Genes: WP_002641209.1 or WP_002642369.1

61. Phosphatidylethanolamine transport via ABC system (n-C16:0, periplasm)
   ATP [cytosol] + H2O [cytosol] + Phosphatidylethanolamine (dihexadecanoyl, n-C16:0) [cytosol] => ADP [cytosol] + H+ [cytosol] + Phosphate [cytosol] + Phosphatidylethanolamine (dihexadecanoyl, n-C16:0) [periplasm]
   Genes: WP_002641209.1 or WP_002642369.1

62. Phosphatidylethanolamine transport via ABC system (n-C16:1, periplasm)
   ATP [cytosol] + H2O [cytosol] + Phosphatidylethanolamine (dihexadec-9enoyl, n-C16:1) [cytosol] => ADP [cytosol] + H+ [cytosol] + Phosphate [cytosol] + Phosphatidylethanolamine (dihexadec-9enoyl, n-C16:1) [periplasm]
   Genes: WP_002641209.1 or WP_002642369.1

63. Phosphatidylethanolamine transport via ABC system (n-C18:0, periplasm)
   ATP [cytosol] + H2O [cytosol] + Phosphatidylethanolamine (dioctadecanoyl, n-C18:0) [cytosol] => ADP [cytosol] + H+ [cytosol] + Phosphate [cytosol] + Phosphatidylethanolamine (dioctadecanoyl, n-C18:0) [periplasm]
   Genes: WP_002641209.1 or WP_002642369.1

64. Phosphatidylethanolamine transport via ABC system (n-C18:1, periplasm)
   ATP [cytosol] + H2O [cytosol] + Phosphatidylethanolamine (dioctadec-11-enoyl, n-C18:1) [cytosol] => ADP [cytosol] + H+ [cytosol] + Phosphate [cytosol] + Phosphatidylethanolamine (dioctadec-11-enoyl, n-C18:1) [periplasm]
   Genes: WP_002641209.1 or WP_002642369.1

65. Phosphatidylglycerol transport via ABC system (n-C12:0, periplasm)
   ATP [cytosol] + H2O [cytosol] + Phosphatidylglycerol (didodecanoyl, n-C12:0) [cytosol] => ADP [cytosol] + H+ [cytosol] + Phosphate [cytosol] + Phosphatidylglycerol (didodecanoyl, n-C12:0) [periplasm]
   Genes: WP_002641209.1 or WP_002642369.1

66. Phosphatidylglycerol transport via ABC system (n-C14:0, periplasm)
   ATP [cytosol] + H2O [cytosol] + Phosphatidylglycerol (ditetradecanoyl, n-C14:0) [cytosol] => ADP [cytosol] + H+ [cytosol] + Phosphate [cytosol] + Phosphatidylglycerol (ditetradecanoyl, n-C14:0) [periplasm]
   Genes: WP_002641209.1 or WP_002642369.1

67. Phosphatidylglycerol transport via ABC system (n-C14:1, periplasm)
   ATP [cytosol] + H2O [cytosol] + Phosphatidylglycerol (ditetradec-7-enoyl, n-C14:1) [cytosol] => ADP [cytosol] + H+ [cytosol] + Phosphate [cytosol] + Phosphatidylglycerol (ditetradec-7-enoyl, n-C14:1) [periplasm]
   Genes: WP_002641209.1 or WP_002642369.1

68. Phosphatidylglycerol transport via ABC system (n-C16:0, periplasm)
   ATP [cytosol] + H2O [cytosol] + Phosphatidylglycerol (dihexadecanoyl, n-C16:0) [cytosol] => ADP [cytosol] + H+ [cytosol] + Phosphate [cytosol] + Phosphatidylglycerol (dihexadecanoyl, n-C16:0) [periplasm]
   Genes: WP_002641209.1 or WP_002642369.1

69. Phosphatidylglycerol transport via ABC system (n-C16:1, periplasm)
   ATP [cytosol] + H2O [cytosol] + Phosphatidylglycerol (dihexadec-9-enoyl, n-C16:1) [cytosol] => ADP [cytosol] + H+ [cytosol] + Phosphate [cytosol] + Phosphatidylglycerol (dihexadec-9-enoyl, n-C16:1) [periplasm]
   Genes: WP_002641209.1 or WP_002642369.1

70. Phosphatidylglycerol transport via ABC system (n-C18:0, periplasm)
   ATP [cytosol] + H2O [cytosol] + Phosphatidylglycerol (dioctadecanoyl, n-C18:0) [cytosol] => ADP [cytosol] + H+ [cytosol] + Phosphate [cytosol] + Phosphatidylglycerol (dioctadecanoyl, n-C18:0) [periplasm]
   Genes: WP_002641209.1 or WP_002642369.1

71. Phosphatidylglycerol transport via ABC system (n-C18:1, periplasm)
   ATP [cytosol] + H2O [cytosol] + Phosphatidylglycerol (dioctadec-11-enoyl, n-C18:1) [cytosol] => ADP [cytosol] + H+ [cytosol] + Phosphate [cytosol] + Phosphatidylglycerol (dioctadec-11-enoyl, n-C18:1) [periplasm]
   Genes: WP_002641209.1 or WP_002642369.1

72. Phosphatidylglycerophosphate transport via ABC system (n-C12:0, periplasm)
   ATP [cytosol] + H2O [cytosol] + Phosphatidylglycerophosphate (didodecanoyl, n-C12:0) [cytosol] => ADP [cytosol] + H+ [cytosol] + Phosphate [cytosol] + Phosphatidylglycerophosphate (didodecanoyl, n-C12:0) [periplasm]
   Genes: WP_002641209.1 or WP_002642369.1

73. Phosphatidylglycerophosphate transport via ABC system (n-C14:0, periplasm)
   ATP [cytosol] + H2O [cytosol] + Phosphatidylglycerophosphate (ditetradecanoyl, n-C14:0) [cytosol] => ADP [cytosol] + H+ [cytosol] + Phosphate [cytosol] + Phosphatidylglycerophosphate (ditetradecanoyl, n-C14:0) [periplasm]
   Genes: WP_002641209.1 or WP_002642369.1

74. Phosphatidylglycerophosphate transport via ABC system (n-C14:1, periplasm)
   ATP [cytosol] + H2O [cytosol] + Phosphatidylglycerophosphate (ditetradec-7-enoyl, n-C14:1) [cytosol] => ADP [cytosol] + H+ [cytosol] + Phosphate [cytosol] + Phosphatidylglycerophosphate (ditetradec-7-enoyl, n-C14:1) [periplasm]
   Genes: WP_002641209.1 or WP_002642369.1

75. Phosphatidylglycerophosphate transport via ABC system (n-C16:0, periplasm)
   ATP [cytosol] + H2O [cytosol] + Phosphatidylglycerophosphate (dihexadecanoyl, n-C16:0) [cytosol] => ADP [cytosol] + H+ [cytosol] + Phosphate [cytosol] + Phosphatidylglycerophosphate (dihexadecanoyl, n-C16:0) [periplasm]
   Genes: WP_002641209.1 or WP_002642369.1

76. Phosphatidylglycerophosphate transport via ABC system (n-C16:1, periplasm)
   ATP [cytosol] + H2O [cytosol] + Phosphatidylglycerophosphate (dihexadec-9-enoyl, n-C16:1) [cytosol] => ADP [cytosol] + H+ [cytosol] + Phosphate [cytosol] + Phosphatidylglycerophosphate (dihexadec-9-enoyl, n-C16:1) [periplasm]
   Genes: WP_002641209.1 or WP_002642369.1

77. Phosphatidylglycerophosphate transport via ABC system (n-C18:0, periplasm)
   ATP [cytosol] + H2O [cytosol] + Phosphatidylglycerophosphate (dioctadecanoyl, n-C18:0) [cytosol] => ADP [cytosol] + H+ [cytosol] + Phosphate [cytosol] + Phosphatidylglycerophosphate (dioctadecanoyl, n-C18:0) [periplasm]
   Genes: WP_002641209.1 or WP_002642369.1

78. Phosphatidylglycerophosphate transport via ABC system (n-C18:1, periplasm)
   ATP [cytosol] + H2O [cytosol] + Phosphatidylglycerophosphate (dioctadec-11-enoyl, n-C18:1) [cytosol] => ADP [cytosol] + H+ [cytosol] + Phosphate [cytosol] + Phosphatidylglycerophosphate (dioctadec-11-enoyl, n-C18:1) [periplasm]
   Genes: WP_002641209.1 or WP_002642369.1

79. Protoheme transport via ABC system (periplasm), EC 3.6.3.41
   ATP [cytosol] + H2O [cytosol] + Protoheme [cytosol] => ADP [cytosol] + H+ [cytosol] + Phosphate [cytosol] + Protoheme [periplasm]

80. Na+/Propionate symporter (periplasm)
   Sodium [periplasm] + Propionate (n-C3:0) [periplasm] => Sodium [cytosol] + Propionate (n-C3:0) [cytosol]
   Genes: WP_002641368.1

81. L-Prolinylglycine (Pro-Gly) transport via ABC system (periplasm)
   ATP [cytosol] + H2O [cytosol] + L-Prolinylglycine [periplasm] => ADP [cytosol] + H+ [cytosol] + Phosphate [cytosol] + L-Prolinylglycine [cytosol]
   Genes: WP_002641695.1 and WP_002642559.1 and WP_002642561.1 and WP_002642562.1 and WP_002642563.1

82. Na+/Proline-L symporter (periplasm)
   Sodium [periplasm] + L-Proline [periplasm] => Sodium [cytosol] + L-Proline [cytosol]
   Genes: WP_002641368.1

83. Putrescine transport via ABC system (periplasm), EC 3.6.3.31
   ATP [cytosol] + H2O [cytosol] + Putrescine [periplasm] => ADP [cytosol] + H+ [cytosol] + Phosphate [cytosol] + Putrescine [cytosol]
   Genes: WP_002642728.1 or (WP_002641105.1 and WP_002641107.1 and WP_002641278.1 and WP_040628463.1)

84. Putrescine/ornithine antiporter (periplasm)
   Ornithine [cytosol] + Putrescine [periplasm] <=> Putrescine [cytosol] + Ornithine [periplasm]

85. L-serine via sodium symport (periplasm)
   Sodium [periplasm] + L-Serine [periplasm] => Sodium [cytosol] + L-Serine [cytosol]
   Genes: WP_002642431.1

86. L-tryptophan reversible transport via proton symport (periplasm)
   H+ [periplasm] + L-Tryptophan [periplasm] <=> H+ [cytosol] + L-Tryptophan [cytosol]
   Genes: WP_002641689.1

87. Xanthine transport in via proton symport (periplasm)
   H+ [periplasm] + Xanthine [periplasm] => H+ [cytosol] + Xanthine [cytosol]
   Genes: WP_002640956.1

88. D-arabinose transport via proton symport (periplasm)
   H+ [periplasm] + D Arabinose [periplasm] => H+ [cytosol] + D Arabinose [cytosol]
   Genes: WP_040629215.1

89. D-arabinose transport via proton antiport (periplasm)
   H+ [periplasm] + D Arabinose [cytosol] => H+ [cytosol] + D Arabinose [periplasm]

90. Indole transport via proton symport, irreversible (periplasm)
   H+ [cytosol] + Indole [cytosol] => H+ [periplasm] + Indole [periplasm]
   Genes: WP_002641794.1 or (WP_002641794.1 and WP_002641795.1) or (WP_002641794.1 and WP_002641795.1 and WP_002641912.1)

91. Indole transport via proton symport, reversible (periplasm)
   H+ [periplasm] + Indole [periplasm] <=> H+ [cytosol] + Indole [cytosol]
   Genes: WP_002641689.1

92. Malate transport via proton symport (2 H) (periplasm)
   2 H+ [periplasm] + L-Malate [periplasm] => 2 H+ [cytosol] + L-Malate [cytosol]
   Genes: WP_002641371.1

93. L-malate transport out via proton antiport (periplasm)
   L-Malate [cytosol] + H+ [periplasm] => H+ [cytosol] + L-Malate [periplasm]

94. Succinate transport via proton symport (2 H) (periplasm)
   2 H+ [periplasm] + Succinate [periplasm] => 2 H+ [cytosol] + Succinate [cytosol]
   Genes: WP_002641371.1

95. Succinate transport out via proton antiport (periplasm)
   Succinate [cytosol] + H+ [periplasm] => H+ [cytosol] + Succinate [periplasm]

96. L-threonine efflux transport via proton antiport (periplasm)
   L-Threonine [cytosol] + H+ [periplasm] => H+ [cytosol] + L-Threonine [periplasm]

97. L-threonine  via sodium symport (periplasm)
   Sodium [periplasm] + L-Threonine [periplasm] => Sodium [cytosol] + L-Threonine [cytosol]
   Genes: WP_002642431.1

Genes: WP_002641371.1, WP_002642846.1, WP_002641695.1, WP_002642559.1, WP_002642561.1, WP_002642562.1, WP_002642563.1, WP_002641415.1, WP_040629215.1, WP_002641676.1, WP_002641232.1, WP_002641794.1, WP_002641795.1, WP_002641912.1, WP_002641689.1, WP_002641209.1, WP_002642369.1, WP_002641473.1, WP_002641368.1, WP_002642728.1, WP_002641105.1, WP_002641107.1, WP_002641278.1, WP_040628463.1, WP_002642431.1, WP_002640956.1

Subsystem: Transport, Inner Membrane